A KEGG organism pathway
Organism: Methylovorus sp. MP688 (Prokaryotes > Bacteria > Betaproteobacteria > Methylovorus)
Derived from the reference map by orthology, which does not show that the pathway is active here.

[Genes]
* MPQ_1294: type I secretion outer membrane protein, TolC family [K12340]
* MPQ_0879: type II and III secretion system protein [K02453]
* hofQ (MPQ_1078): type II and III secretion system protein [K02453]
* MPQ_0885: type II secretion system protein [K02455]
* MPQ_1071: type II secretion system protein [K02455]
* pulG (MPQ_0877): type II secretion system protein G [K02456]
* MPQ_0878: protein involved in methylation [K02456]
* MPQ_0886: general secretion pathway protein G [K02456]
* MPQ_1070: general secretion pathway protein G [K02456]
* MPQ_1079: protein involved in methylation [K02456]
* MPQ_1080: type II secretion system protein G [K02456]
* MPQ_0636: type II secretion system protein E [K02454; EC 7.4.2.8]
* MPQ_0884: type II secretion system protein E [K02454; EC 7.4.2.8]
* MPQ_1072: type II secretion system protein E [K02454; EC 7.4.2.8]
* secD (MPQ_2187): protein-export membrane protein SecD [K03072]
* secF (MPQ_2188): protein-export membrane protein SecF [K03074]
* secE (MPQ_0307): preprotein translocase, SecE subunit [K03073]
* secG (MPQ_0703): preprotein translocase, SecG subunit [K03075]
* secY (MPQ_0340): preprotein translocase, SecY subunit [K03076]
* yajC (MPQ_2186): preprotein translocase, YajC subunit [K03210]
* yidC (MPQ_2771): 60 kDa inner membrane insertion protein [K03217]
* secA (MPQ_0520): preprotein translocase, SecA subunit [K03070; EC 7.4.2.8]
* ftsY (MPQ_1938): signal recognition particle-docking protein FtsY [K03110]
* secB (MPQ_0579): protein-export protein SecB [K03071]
* ffh (MPQ_2179): signal recognition particle protein [K03106; EC 3.6.5.4]
* tatA (MPQ_0289): twin-arginine translocation protein, TatA/E family subunit [K03116]
* MPQ_0290: twin-arginine translocation protein, TatB subunit [K03117]
* tatC (MPQ_0291): Sec-independent protein translocase, TatC subunit [K03118]
* MPQ_1437: type VI secretion system Vgr family protein [K11904]
* MPQ_2053: type VI secretion system Vgr family protein [K11904]
* MPQ_1232: type VI secretion system protein VasD [K11906]
* icmF (MPQ_1231): type VI secretion protein IcmF [K11891]
* MPQ_1230: OmpA/MotB domain protein [K11892]

This pathway is Bacterial secretion system - Methylovorus sp. MP688.
KEGG pathway mep03070
Class: Environmental Information Processing > Membrane transport
